matairesinol biosynthesis

Organism: Zea mays CML247
Source: MaizeGDB_E2P2_CML247 E2P2 pathway table (computationally predicted pathway/genome database)

Identifier: PWY-5466
Pathway class: Lignan Biosynthesis
Linked pathways: (+)-pinoresinol -> sesamin biosynthesis; coniferyl alcohol -> phenylpropanoid biosynthesis
Evidence in the reference record: computational

Summary (from the reference record of this pathway):
General background: Lignans are a group of dimeric and/or oligomeric plant natural compounds of phenylpropanoid origin. They represent a structurally highly diverse compound class that is characterized by a 8,8'-linkage found in the C6-C3 dimers of coniferyl alcohol or other cinnamoyl alcohols although other interunit linkages (e.g. 8-5', 8-O-4) may also occur. Lignans and lignins are biosynthesized in two major branches which descend from the phenylpropanoid pathway. During the conquest of land this pathway has been substantially advanced with consequences for derivative biosyntheses such as for lignins/lignans, hydrolyzable and condensed tannins and flavonoids. Lignans are widespread among the plant kingdom but have not been found in aquatic plants such as algae indicating their crucial contribution to adaptation and fitness of terrestrial plants [PMID 11423139]. The structural biopolymers lignins and lignans accomplish different tasks in plants, lignins are involved in structural support and lignans have been attributed to protection and defense as their primary physiological functions. Taken together lignins and lignans count for about 30% of carbon in vascular plants. Beside their recognized functions as defense compounds in plants some lignans have attracted the attention of scientists because of their application in medicine and human health. Lignans possess most effective health protective and curative properties and have been employed as antioxidants [PMID 14995053], anti-carcinogenic agents [PMID 10800470] [PMID 16311631] and phytoestrogens [PMID 15377220]. Lignans can be subdivided into several structural subfamilies. The matairesinol pathway is an excellent example for a pathway that not only contains several types of lignans but also gives rise to other lignan subfamilies. (+)-pinoresinol (a furofuran) is sequentially converted to (+)-lariciresinol (a benzylaryltetrahydrofuran), (-)-secoisolariciresinol (a dibenzylbutane) and (-)-matairesinol (a dibenzylbutyrolactone) which is an intermediate in the biosynthetic route towards podophyllotoxin (an aryltetrahydronaphthalene) (compare 6-methoxypodophyllotoxin biosynthesis). About the pathway: Most lignans are optically active which results from the stereo-specific linkage that builds the various dimers. The unique protein that mediates the regio- and stereospecificity of bimolecular phenoxy radical coupling to generate oligomeric lignans and polymeric lignins has been identified and characterized [PMID 8994027]. It could be demonstrated that this protein forms a multigene family in plants [PMID 12359517] which are not limited to the formation of lignans but has been found to be involved in other biosyntheses of various phenolics employing corresponding radicals. The protein named 'dirigent protein' (DP) does not express any catalytic activity and serves only to bind and orientate the coniferyl alcohol-derived free radicals [PMID 10859176] [PMID 16023845]. The first step of the biosynthesis therefore includes two proteins, one enzyme which may be a unspecific oxidase and/or laccase and the dirigent protein mediating the radical-radical coupling with two coniferyl alcohol radical substrates [PMID 12135368] [PMID 14992596]. Two distinct enzyme classes of (+)-pinoresinol/(+)-lariciresinol reductase (PLR) have been identified that catalyze the second step in the matairesinol biosynthesis. Those enzymes are bifunctional and catalyze the enantioselective reduction of (+)-pinoresinol and (+)-lariciresinol towards (-)-secoisolaricinol as discovered in Forsythia [PMID 8910615] - left branch of the pathway- or engenders the formation of the opposite enantiomer (+)-secoisolariciresinol from (-)-pinoresinol and (-)-lariciresinol intermediates as demonstrated in western red cedar [PMID 9872995] - right branch of the pathway. Those enantiospecific enzymes have also been found in different species of the same genus [PMID 15949826]. Another bifunctional enzyme, i.e. (-)-secoisolariciresinol dehydrogenase (SDH) affords the formation of (-)-matairesinol [PMID 2037574] via the stable intermediate (-)-lactol [PMID 11278426]. The reaction mechanism was investigated in detail by means of the crystallized protein and it was shown that a catalytic triad with a strictly conserved tyrosine residue [PMID 15653677] was essential for catalytic activity [PMID 16493463].

Reaction steps:
1. 2 coniferyl alcohol + hydrogen peroxide => 2 coniferyl alcohol radical + 2 H2O (EC 1.11.1.7; RXN-17352)
   enzyme: peroxidase, encoded by Zm00023ab001990, Zm00023ab005030, Zm00023ab011070, Zm00023ab011080, Zm00023ab011090, Zm00023ab018710, Zm00023ab018720, Zm00023ab018730, Zm00023ab018740, Zm00023ab018750, Zm00023ab021480, Zm00023ab022680, Zm00023ab024840, Zm00023ab026240, Zm00023ab026490, Zm00023ab038040, Zm00023ab044940, Zm00023ab044950, Zm00023ab048960, Zm00023ab060230, Zm00023ab060240, Zm00023ab070040, Zm00023ab070430, Zm00023ab078020, Zm00023ab078060, Zm00023ab078080, Zm00023ab078100, Zm00023ab078110, Zm00023ab082290, Zm00023ab084910, Zm00023ab091590, Zm00023ab098720, Zm00023ab105660, Zm00023ab113070, Zm00023ab113080, Zm00023ab113090, Zm00023ab114490, Zm00023ab114500, Zm00023ab121230, Zm00023ab131760, Zm00023ab132050, Zm00023ab133220, Zm00023ab133260, Zm00023ab134420, Zm00023ab134430, Zm00023ab142720, Zm00023ab144270, Zm00023ab144280, Zm00023ab155060, Zm00023ab161560, Zm00023ab172990, Zm00023ab185850, Zm00023ab200370, Zm00023ab200820, Zm00023ab200840, Zm00023ab210600, Zm00023ab213630, Zm00023ab220270, Zm00023ab228660, Zm00023ab230480, Zm00023ab231360, Zm00023ab232480, Zm00023ab232520, Zm00023ab232530, Zm00023ab232540, Zm00023ab246040, Zm00023ab246050, Zm00023ab246090, Zm00023ab246100, Zm00023ab248180, Zm00023ab258710, Zm00023ab261540, Zm00023ab268400, Zm00023ab272950, Zm00023ab284930, Zm00023ab289440, Zm00023ab289850, Zm00023ab290510, Zm00023ab290960, Zm00023ab291030, Zm00023ab300770, Zm00023ab300780, Zm00023ab306760, Zm00023ab306770, Zm00023ab306790, Zm00023ab306800, Zm00023ab314030, Zm00023ab321910, Zm00023ab325400, Zm00023ab325500, Zm00023ab331390, Zm00023ab335380, Zm00023ab338410, Zm00023ab338430, Zm00023ab338440, Zm00023ab338450, Zm00023ab338480, Zm00023ab338490, Zm00023ab338500, Zm00023ab340040, Zm00023ab340050, Zm00023ab340060, Zm00023ab340080, Zm00023ab341850, Zm00023ab342680, Zm00023ab343050, Zm00023ab343080, Zm00023ab348260, Zm00023ab350490, Zm00023ab350500, Zm00023ab352310, Zm00023ab359540, Zm00023ab360990, Zm00023ab365690, Zm00023ab365710, Zm00023ab392130, Zm00023ab392140, Zm00023ab393500, Zm00023ab394590, Zm00023ab394600, Zm00023ab394610, Zm00023ab401340, Zm00023ab401350, Zm00023ab404250, Zm00023ab405710, Zm00023ab410280, Zm00023ab414330, Zm00023ab422310, Zm00023ab424040, Zm00023ab429460, Zm00023ab429470, Zm00023ab429490, Zm00023ab429500, Zm00023ab429530, Zm00023ab429540, Zm00023ab429550, Zm00023ab429560, Zm00023ab434940, Zm00023ab434950, Zm00023ab438460, Zm00023ab444160, Zm00023ab447430, Zm00023ab447440, Zm00023ab450640
2. 4 coniferyl alcohol + dioxygen => 4 coniferyl alcohol radical + 2 H2O (EC 1.10.3.2; RXN-17351)
   enzyme: laccase, encoded by Zm00023ab013260, Zm00023ab014790, Zm00023ab117250, Zm00023ab117260, Zm00023ab118090, Zm00023ab130760, Zm00023ab151750, Zm00023ab151760, Zm00023ab152120, Zm00023ab152150, Zm00023ab152160, Zm00023ab153170, Zm00023ab169330, Zm00023ab170270, Zm00023ab173160, Zm00023ab199980, Zm00023ab200730, Zm00023ab246320, Zm00023ab262490, Zm00023ab298500, Zm00023ab306620, Zm00023ab320690, Zm00023ab348940, Zm00023ab378700, Zm00023ab379390, Zm00023ab420190, Zm00023ab441860, Zm00023ab444380
3. 2 coniferyl alcohol radical => (+)-pinoresinol (EC 1.10.3.-; RXN-8677)
   no enzyme is linked to this step in the database
   follows step 1
4. H+ + (+)-pinoresinol + NADPH => (+)-lariciresinol + NADP+ (EC 1.23.1.1; RXN-8678)
   enzyme: (+)-pinoresinol reductase, encoded by Zm00023ab111720, Zm00023ab142050, Zm00023ab329470, Zm00023ab340820, Zm00023ab350220, Zm00023ab423560
5. (+)-lariciresinol + NADPH + H+ => (-)-secoisolariciresinol + NADP+ (EC 1.23.1.2; RXN-8679)
   enzyme: (+)-lariciresinol reductase, encoded by Zm00023ab111720, Zm00023ab329470, Zm00023ab350220
6. (-)-secoisolariciresinol + NAD+ => H+ + (3R,4R)-3,4-bis(4-hydroxy-3-methoxybenzyl)tetrahydro-2-furanol + NADH (EC 1.1.1; RXN-8680)
   no enzyme is linked to this step in the database
7. (3R,4R)-3,4-bis(4-hydroxy-3-methoxybenzyl)tetrahydro-2-furanol + NAD+ => H+ + (-)-matairesinol + NADH (EC 1.1.1.-; RXN-8681)
   no enzyme is linked to this step in the database
8. 2 coniferyl alcohol radical => (-)-pinoresinol (RXN-17353)
   no enzyme is linked to this step in the database
   follows step 2, 1
9. (-)-pinoresinol + NADPH + H+ => (-)-lariciresinol + NADP+ (EC 1.23.1.3; RXN-8683)
   enzyme: (-)-pinoresinol reductase, encoded by Zm00023ab142050, Zm00023ab340820, Zm00023ab423560
10. (-)-lariciresinol + NADPH + H+ => (+)-secoisolariciresinol + NADP+ (EC 1.23.1.4; RXN-8684)
   no enzyme is linked to this step in the database

Genes (178): Zm00023ab001990, Zm00023ab005030, Zm00023ab011070, Zm00023ab011080, Zm00023ab011090, Zm00023ab018710, Zm00023ab018720, Zm00023ab018730, Zm00023ab018740, Zm00023ab018750, Zm00023ab021480, Zm00023ab022680, Zm00023ab024840, Zm00023ab026240, Zm00023ab026490, Zm00023ab038040, Zm00023ab044940, Zm00023ab044950, Zm00023ab048960, Zm00023ab060230, Zm00023ab060240, Zm00023ab070040, Zm00023ab070430, Zm00023ab078020, Zm00023ab078060, Zm00023ab078080, Zm00023ab078100, Zm00023ab078110, Zm00023ab082290, Zm00023ab084910, Zm00023ab091590, Zm00023ab098720, Zm00023ab105660, Zm00023ab113070, Zm00023ab113080, Zm00023ab113090, Zm00023ab114490, Zm00023ab114500, Zm00023ab121230, Zm00023ab131760, Zm00023ab132050, Zm00023ab133220, Zm00023ab133260, Zm00023ab134420, Zm00023ab134430, Zm00023ab142720, Zm00023ab144270, Zm00023ab144280, Zm00023ab155060, Zm00023ab161560, Zm00023ab172990, Zm00023ab185850, Zm00023ab200370, Zm00023ab200820, Zm00023ab200840, Zm00023ab210600, Zm00023ab213630, Zm00023ab220270, Zm00023ab228660, Zm00023ab230480, Zm00023ab231360, Zm00023ab232480, Zm00023ab232520, Zm00023ab232530, Zm00023ab232540, Zm00023ab246040, Zm00023ab246050, Zm00023ab246090, Zm00023ab246100, Zm00023ab248180, Zm00023ab258710, Zm00023ab261540, Zm00023ab268400, Zm00023ab272950, Zm00023ab284930, Zm00023ab289440, Zm00023ab289850, Zm00023ab290510, Zm00023ab290960, Zm00023ab291030, Zm00023ab300770, Zm00023ab300780, Zm00023ab306760, Zm00023ab306770, Zm00023ab306790, Zm00023ab306800, Zm00023ab314030, Zm00023ab321910, Zm00023ab325400, Zm00023ab325500, Zm00023ab331390, Zm00023ab335380, Zm00023ab338410, Zm00023ab338430, Zm00023ab338440, Zm00023ab338450, Zm00023ab338480, Zm00023ab338490, Zm00023ab338500, Zm00023ab340040, Zm00023ab340050, Zm00023ab340060, Zm00023ab340080, Zm00023ab341850, Zm00023ab342680, Zm00023ab343050, Zm00023ab343080, Zm00023ab348260, Zm00023ab350490, Zm00023ab350500, Zm00023ab352310, Zm00023ab359540, Zm00023ab360990, Zm00023ab365690, Zm00023ab365710, Zm00023ab392130, Zm00023ab392140, Zm00023ab393500, Zm00023ab394590, Zm00023ab394600, Zm00023ab394610, Zm00023ab401340, Zm00023ab401350, Zm00023ab404250, Zm00023ab405710, Zm00023ab410280, Zm00023ab414330, Zm00023ab422310, Zm00023ab424040, Zm00023ab429460, Zm00023ab429470, Zm00023ab429490, Zm00023ab429500, Zm00023ab429530, Zm00023ab429540, Zm00023ab429550, Zm00023ab429560, Zm00023ab434940, Zm00023ab434950, Zm00023ab438460, Zm00023ab444160, Zm00023ab447430, Zm00023ab447440, Zm00023ab450640, Zm00023ab013260, Zm00023ab014790, Zm00023ab117250, Zm00023ab117260, Zm00023ab118090, Zm00023ab130760, Zm00023ab151750, Zm00023ab151760, Zm00023ab152120, Zm00023ab152150, Zm00023ab152160, Zm00023ab153170, Zm00023ab169330, Zm00023ab170270, Zm00023ab173160, Zm00023ab199980, Zm00023ab200730, Zm00023ab246320, Zm00023ab262490, Zm00023ab298500, Zm00023ab306620, Zm00023ab320690, Zm00023ab348940, Zm00023ab378700, Zm00023ab379390, Zm00023ab420190, Zm00023ab441860, Zm00023ab444380, Zm00023ab111720, Zm00023ab142050, Zm00023ab329470, Zm00023ab340820, Zm00023ab350220, Zm00023ab423560
